# Solute transport > carrier-mediated transport > MOP superfamily

Organism: Petunia axillaris
Source: MapMan bin assignment (PLAZA 5.0)

Solute transport > carrier-mediated transport > MOP superfamily > MATE family (84):
Peaxi162Scf00003g00611, Peaxi162Scf00003g01335, Peaxi162Scf00004g02330, Peaxi162Scf00006g04811, Peaxi162Scf00006g04812, Peaxi162Scf00007g00932, Peaxi162Scf00009g01232, Peaxi162Scf00016g00147, Peaxi162Scf00016g01036, Peaxi162Scf00020g00914, Peaxi162Scf00023g00928, Peaxi162Scf00045g00132, Peaxi162Scf00045g01326, Peaxi162Scf00045g01328, Peaxi162Scf00047g02333, Peaxi162Scf00050g00042, Peaxi162Scf00051g00032, Peaxi162Scf00054g00202, Peaxi162Scf00057g00323, Peaxi162Scf00065g01511, Peaxi162Scf00080g00161, Peaxi162Scf00080g00166, Peaxi162Scf00083g00621, Peaxi162Scf00089g01344, Peaxi162Scf00102g00144,
Peaxi162Scf00104g00156, Peaxi162Scf00104g01624, Peaxi162Scf00104g01627, Peaxi162Scf00128g00133, Peaxi162Scf00128g10012, Peaxi162Scf00129g00324, Peaxi162Scf00132g00234, Peaxi162Scf00139g00615, Peaxi162Scf00139g00617, Peaxi162Scf00153g00073, Peaxi162Scf00189g00029, Peaxi162Scf00195g00835, Peaxi162Scf00205g00923, Peaxi162Scf00205g01018, Peaxi162Scf00205g01024, Peaxi162Scf00237g00110, Peaxi162Scf00262g01014, Peaxi162Scf00262g01015, Peaxi162Scf00343g00064, Peaxi162Scf00362g00261, Peaxi162Scf00450g00069, Peaxi162Scf00455g00063, Peaxi162Scf00458g00013, Peaxi162Scf00476g00718, Peaxi162Scf00520g00715,
Peaxi162Scf00565g00015, Peaxi162Scf00580g00420, Peaxi162Scf00620g10013, Peaxi162Scf00626g00414, Peaxi162Scf00628g00078, Peaxi162Scf00648g00001, Peaxi162Scf00650g00345, Peaxi162Scf00650g00346, Peaxi162Scf00683g00247, Peaxi162Scf00684g00553, Peaxi162Scf00692g00414, Peaxi162Scf00714g00066, Peaxi162Scf00720g00025, Peaxi162Scf00732g00037, Peaxi162Scf00803g00054, Peaxi162Scf00837g00814, Peaxi162Scf00848g00224, Peaxi162Scf00877g00129, Peaxi162Scf00877g00131, Peaxi162Scf00877g00137, Peaxi162Scf00877g00139, Peaxi162Scf00877g00140, Peaxi162Scf00877g00142, Peaxi162Scf00883g00019, Peaxi162Scf00897g00113,
Peaxi162Scf00932g00522, Peaxi162Scf00953g00001, Peaxi162Scf00997g00111, Peaxi162Scf01075g00006, Peaxi162Scf01075g00019, Peaxi162Scf01089g00028, Peaxi162Scf01340g00216, Peaxi162Scf01571g00013, Peaxi162Scf03258g00018

Solute transport > carrier-mediated transport > MOP superfamily > lipid-linked oligosaccharide transporter (RFT) (1):
Peaxi162Scf00167g00733

Identifier: 24.2.4
Parent bin: Solute transport > carrier-mediated transport
Child terms with annotated genes: Solute transport > carrier-mediated transport > MOP superfamily > MATE family (84); Solute transport > carrier-mediated transport > MOP superfamily > lipid-linked oligosaccharide transporter (RFT) (1)
